CTP biosynthesis via salvage pathway in Kluyvera genomosp. 2

Class: Pyrimidine metabolism. Proteins placed by automatic annotation (unreviewed entries).

Sub-pathway: CTP from cytidine
Step 1 of 3: uridine/cytidine kinase (EC 2.7.1.48). Genes: udk (C8256_19130, A0A2T2XY31)
  uridine + ATP = UMP + ADP + H(+) [RHEA:16825]
  cytidine + ATP = CMP + ADP + H(+) [RHEA:24674]
